One subsystem of 627089.4 (emmamglass/ProbioticsAndWomensHealth), a genome-scale metabolic model of Mycobacterium simulans: 8 reactions and 88 genes.
The model file names no subsystems; reactions are grouped by the subsystem or pathway that their identifiers have in BiGG, VMH, KEGG or MetaCyc, so a group may be only a fragment of its pathway.
Gene identifiers with a prefix, such as mmi:MMAR_4322, appear to be sequence matches in KEGG and can belong to other species.

1. 3-aminopropanal:NAD+ oxidoreductase, EC 1.2.1.-, 1.2.1.19, 1.2.1.3
   3-Aminopropanal + H2O + NAD ⇌ beta-Alanine + NADH + 2 H+  (cytosol)
   Genes: mmi:MMAR_4322 or mkn:MKAN_16665 or mit:OCO_12500 or mkn:MKAN_20970 or pspw:BJG93_18705 or mkn:MKAN_09825 or mhad:B586_01640 or mkn:MKAN_11260 or mrh:MycrhN_2723 or mkn:MKAN_05790

2. Pantoate:Beta-Alanine Ligase (Amp-Forming), EC 6.3.2.1
   ATP + beta-Alanine + Pantoate → PPi + AMP + 2 H+ + PAN  (cytosol)
   Genes: mpa:MAP_0456

3. 3-Aminopropanoate:2-oxoglutarate aminotransferase, EC 2.6.1.19, 2.6.1.55
   2-Oxoglutarate + beta-Alanine ⇌ L-Glutamate + 3-Oxopropanoate  (cytosol)
   Genes: mshg:MSG_01956

4. 3-Oxopropanoate:NAD+ oxidoreductase (decarboxylating,, EC 1.2.1.18, 1.2.1.27
   NAD + CoA + 3-Oxopropanoate ⇌ NADH + CO2 + Acetyl-CoA  (cytosol)
   Genes: mkn:MKAN_19915

5. 3-Oxopropanoate:NADP+ oxidoreductase (decarboxylating,, EC 1.2.1.18
   NADP + CoA + 3-Oxopropanoate ⇌ NADPH + CO2 + Acetyl-CoA  (cytosol)
   Genes: mkn:MKAN_19915

6. 3-Hydroxypropionyl-CoA hydro-lyase, EC 4.2.1.116, 4.2.1.17
   3-Hydroxypropanoyl-CoA ⇌ H2O + Acrylyl-CoA  (cytosol)
   Genes: mtg:MRGA327_17340 or mhad:B586_03625 or dex:HWD60_13890 or mit:OCO_27860 or sdf:ACG33_12435 or mkn:MKAN_16625 or mkn:MKAN_07455 or fal:FRAAL4766 or mkn:MKAN_09340 or mxe:MYXE_40140 or mnv:MNVI_41780 or mmi:MMAR_4758 or mpa:MAP_1486c or mnv:MNVI_45510 or mav:MAV_3307 or mcx:BN42_20789 or mtu:Rv0456c or mhad:B586_12445 or myo:OEM_14500 or mcz:BN45_51058 or mkn:MKAN_10305 or mhad:B586_05760 or mavi:RC58_16325 or mfj:MFLOJ_26370 or mcv:BN43_30205 or stri:C7M71_000520 or mcht:MCHIJ_42380 or mmi:MMAR_1002 or mfj:MFLOJ_41210 or mmae:MMARE11_48490 or mhad:B586_08640 or mli:MULP_04610 or mkn:MKAN_09930 or mkn:MKAN_08175 or mtu:Rv2831 or mcx:BN42_90296 or myo:OEM_37940

7. Propanoyl-Coa:(Acceptor) 2,3-Oxidoreductase, EC 1.3.99.3
   Acrylyl-CoA + FADH2 → Propionyl-CoA + FAD  (cytosol)
   Genes: bsd:BLASA_3566 or mhad:B586_16330 or mmal:CKJ54_01050 or rpc:RPC_2197 or mtuc:J113_21320 or gbi:PG2T_12580 or boz:DBV39_08730 or fal:FRAAL2621 or mkn:MKAN_16700 or cuh:BJN34_31060 or mkn:MKAN_29050 or mkn:MKAN_09925 or mchi:AN480_25795 or psey:GU243_03785 or rpa:RPA1710 or mcz:BN45_20284 or fre:Franean1_4497 or bot:CIT37_18745 or rpa:RPA1709 or myo:OEM_07800 or mkn:MKAN_15015 or rin:ACS15_4403 or mcz:BN45_10148 or mtc:MT1719 or rrs:RoseRS_2972 or reh:H16_B0722 or rha:RHA1_ro10306 or rpa:RPA1708 or mkn:MKAN_13895 or otr:OTERR_22130 or eke:EK0264_09235 or mav:MAV_1877 or mkn:MKAN_22250 or psee:FRP1_20730 or hyn:F9K07_22795 or mmi:MMAR_3982

8. L-Aspartate 1-Carboxy-Lyase (Beta-Alanine-Forming), EC 4.1.1.11, 4.1.1.15
   L-Aspartate + H+ → beta-Alanine + CO2  (cytosol)
   Genes: mshg:MSG_04599 or mhad:B586_18250

Genes: mmi:MMAR_4322, mkn:MKAN_16665, mit:OCO_12500, mkn:MKAN_20970, pspw:BJG93_18705, mkn:MKAN_09825, mhad:B586_01640, mkn:MKAN_11260, mrh:MycrhN_2723, mkn:MKAN_05790, bsd:BLASA_3566, mhad:B586_16330, mmal:CKJ54_01050, rpc:RPC_2197, mtuc:J113_21320, gbi:PG2T_12580, boz:DBV39_08730, fal:FRAAL2621, mkn:MKAN_16700, cuh:BJN34_31060, mkn:MKAN_29050, mkn:MKAN_09925, mchi:AN480_25795, psey:GU243_03785, rpa:RPA1710, mcz:BN45_20284, fre:Franean1_4497, bot:CIT37_18745, rpa:RPA1709, myo:OEM_07800, mkn:MKAN_15015, rin:ACS15_4403, mcz:BN45_10148, mtc:MT1719, rrs:RoseRS_2972, reh:H16_B0722, rha:RHA1_ro10306, rpa:RPA1708, mkn:MKAN_13895, otr:OTERR_22130, eke:EK0264_09235, mav:MAV_1877, mkn:MKAN_22250, psee:FRP1_20730, hyn:F9K07_22795, mmi:MMAR_3982, mtg:MRGA327_17340, mhad:B586_03625, dex:HWD60_13890, mit:OCO_27860, sdf:ACG33_12435, mkn:MKAN_16625, mkn:MKAN_07455, fal:FRAAL4766, mkn:MKAN_09340, mxe:MYXE_40140, mnv:MNVI_41780, mmi:MMAR_4758, mpa:MAP_1486c, mnv:MNVI_45510, mav:MAV_3307, mcx:BN42_20789, mtu:Rv0456c, mhad:B586_12445, myo:OEM_14500, mcz:BN45_51058, mkn:MKAN_10305, mhad:B586_05760, mavi:RC58_16325, mfj:MFLOJ_26370, mcv:BN43_30205, stri:C7M71_000520, mcht:MCHIJ_42380, mmi:MMAR_1002, mfj:MFLOJ_41210, mmae:MMARE11_48490, mhad:B586_08640, mli:MULP_04610, mkn:MKAN_09930, mkn:MKAN_08175, mtu:Rv2831, mcx:BN42_90296, myo:OEM_37940, mshg:MSG_04599, mhad:B586_18250, mpa:MAP_0456, mkn:MKAN_19915, mshg:MSG_01956

Subsystem: beta-Alanine metabolism